Pinene, camphor and geraniol degradation - Roseateles sp. DAIF2
KEGG pathway kia00907
Organism: Roseateles sp. DAIF2 (Prokaryotes > Bacteria > Betaproteobacteria > Roseateles)
Derived from the reference map by orthology, which does not show that the pathway is active here.
Class: Metabolism > Metabolism of terpenoids and polyketides

Reactions:
  Geranoyl-CoA => 3-(4-Methylpent-3-en-1-yl)pent-2-enedioyl-CoA. ATP + Geranoyl-CoA + HCO3- <=> ADP + Orthophosphate + 3-(4-Methylpent-3-en-1-yl)pent-2-enedioyl-CoA (R03494, EC 6.4.1.5). Catalysed by geranyl-CoA carboxylase alpha subunit: G8A07_05700; geranyl-CoA carboxylase beta subunit: G8A07_05690.
  3-Hydroxy-3-(4-methylpent-3-en-1-yl)glutaryl-CoA => 7-Methyl-3-oxo-6-octenoyl-CoA. 3-Hydroxy-3-(4-methylpent-3-en-1-yl)glutaryl-CoA <=> 7-Methyl-3-oxo-6-octenoyl-CoA + Acetate (R08090, EC 4.1.3.4). Catalysed by hydroxymethylglutaryl-CoA lyase: G8A07_23910, G8A07_25205.
  7-Methyl-3-oxo-6-octenoyl-CoA => 5-Methylhex-4-enoyl-CoA. 7-Methyl-3-oxo-6-octenoyl-CoA + CoA <=> 5-Methylhex-4-enoyl-CoA + Acetyl-CoA (R08091, EC 2.3.1.16). Catalysed by acetyl-CoA acyltransferase: G8A07_22245.
  (2E)-5-Methylhexa-2,4-dienoyl-CoA => 3-Hydroxy-5-methylhex-4-enoyl-CoA. (2E)-5-Methylhexa-2,4-dienoyl-CoA + H2O <=> 3-Hydroxy-5-methylhex-4-enoyl-CoA (R08093, EC 4.2.1.17). Catalysed by enoyl-CoA hydratase: G8A07_07025; 3-hydroxyacyl-CoA dehydrogenase / enoyl-CoA hydratase / 3-hydroxybutyryl-CoA epimerase: G8A07_05670.
  3-Hydroxy-5-methylhex-4-enoyl-CoA => 5-Methyl-3-oxo-4-hexenoyl-CoA. 3-Hydroxy-5-methylhex-4-enoyl-CoA + NAD+ <=> 5-Methyl-3-oxo-4-hexenoyl-CoA + NADH + H+ (R08094, EC 1.1.1.35). Catalysed by 3-hydroxyacyl-CoA dehydrogenase / enoyl-CoA hydratase / 3-hydroxybutyryl-CoA epimerase: G8A07_05670.
  5-Methyl-3-oxo-4-hexenoyl-CoA => 3-Methylcrotonyl-CoA. 5-Methyl-3-oxo-4-hexenoyl-CoA + CoA <=> 3-Methylcrotonyl-CoA + Acetyl-CoA (R08095, EC 2.3.1.16). Catalysed by acetyl-CoA acyltransferase: G8A07_22245.
  cis-2-Methyl-5-isopropylhexa-2,5-dienoyl-CoA => 3-Hydroxy-2,6-dimethyl-5-methylene-heptanoyl-CoA. cis-2-Methyl-5-isopropylhexa-2,5-dienoyl-CoA + H2O <=> 3-Hydroxy-2,6-dimethyl-5-methylene-heptanoyl-CoA (R06411, EC 4.2.1.17). Catalysed by enoyl-CoA hydratase: G8A07_07025; 3-hydroxyacyl-CoA dehydrogenase / enoyl-CoA hydratase / 3-hydroxybutyryl-CoA epimerase: G8A07_05670.
  trans-2-Methyl-5-isopropylhexa-2,5-dienoyl-CoA => 3-Hydroxy-2,6-dimethyl-5-methylene-heptanoyl-CoA. trans-2-Methyl-5-isopropylhexa-2,5-dienoyl-CoA + H2O <=> 3-Hydroxy-2,6-dimethyl-5-methylene-heptanoyl-CoA (R06412, EC 4.2.1.17). Catalysed by enoyl-CoA hydratase: G8A07_07025; 3-hydroxyacyl-CoA dehydrogenase / enoyl-CoA hydratase / 3-hydroxybutyryl-CoA epimerase: G8A07_05670.
  Citronellyl-CoA => Geranoyl-CoA. Citronellyl-CoA + Acceptor <=> Geranoyl-CoA + Reduced acceptor (R08089, EC 1.3.99.-). Catalysed by citronellyl-CoA dehydrogenase: G8A07_05695.
